UDP-N-acetyl-alpha-D-glucosamine biosynthesis in Stenotrophomonas daejeonensis

Class: Nucleotide-sugar biosynthesis. Proteins placed by automatic annotation (unreviewed entries).

Sub-pathway: UDP-N-acetyl-alpha-D-glucosamine from N-acetyl-alpha-D-glucosamine 1-phosphate
Step 1 of 1: UDP-N-acetylglucosamine diphosphorylase (EC 2.7.7.23); glucosamine-1-phosphate N-acetyltransferase (EC 2.3.1.157). Genes: glmU (ABB34_04130, A0A0R0EBY4)
  N-acetyl-alpha-D-glucosamine 1-phosphate + UTP + H(+) = UDP-N-acetyl-alpha-D-glucosamine + diphosphate [RHEA:13509]
  alpha-D-glucosamine 1-phosphate + acetyl-CoA = N-acetyl-alpha-D-glucosamine 1-phosphate + CoA + H(+) [RHEA:13725]
